AGORA2 Barnesiella intestinihominis ERR1204051: Glycerophospholipid metabolism (part 2 of 2)
Organism: Barnesiella intestinihominis ERR1204051
147 reactions and 15 genes.

73. CDP-diacylglycerol synthetase (n-C16:1) (DASYN161), EC 2.7.7.41
   CTP + H+ + 1,2-dihexadec-9-enoyl-sn-glycerol 3-phosphate -> CDP-1,2-dihexadec-9-enoylglycerol + Diphosphate  (cytosol)
   Genes: ERR1204051.contigs.RAST.CDS.1009

74. Phosphatidylserine syntase (n-C16:1) (PSSA161), EC 2.7.8.8
   CDP-1,2-dihexadec-9-enoylglycerol + L-serine -> CMP + H+ + phosphatidylserine (dihexadec-9-enoyl, n-C16:1)  (cytosol)
   Genes: ERR1204051.contigs.RAST.CDS.1990

75. Phosphatidylserine decarboxylase (n-C16:1) (PSD161), EC 4.1.1.65
   H+ + phosphatidylserine (dihexadec-9-enoyl, n-C16:1) -> CO2 + phosphatidylethanolamine (dihexadec-9enoyl, n-C16:1)  (cytosol)
   Genes: ERR1204051.contigs.RAST.CDS.1991

76. 1-octadec-7-enoyl-sn-glycerol 3-phosphate O-acyltransferase (n-C18:1) (AGPAT181), EC 2.3.1.51
   1-octadec-11-enoyl-sn-glycerol 3-phosphate + cis-octadec-11-enoyl-[acyl-carrier protein] (n-C18:1) -> acyl carrier protein + 1,2-dioctadec-11-enoyl-sn-glycerol 3-phosphate  (cytosol)
   Genes: ERR1204051.contigs.RAST.CDS.740

77. CDP-diacylglycerol synthetase (n-C18:1) (DASYN181), EC 2.7.7.41
   CTP + H+ + 1,2-dioctadec-11-enoyl-sn-glycerol 3-phosphate -> CDP-1,2-dioctadec-11-enoylglycerol + Diphosphate  (cytosol)
   Genes: ERR1204051.contigs.RAST.CDS.1009

78. Phosphatidylserine syntase (n-C18:1) (PSSA181), EC 2.7.8.8
   CDP-1,2-dioctadec-11-enoylglycerol + L-serine -> CMP + H+ + phosphatidylserine (dioctadec-11-enoyl, n-C18:1)  (cytosol)
   Genes: ERR1204051.contigs.RAST.CDS.1990

79. Phosphatidylserine decarboxylase (n-C18:1) (PSD181), EC 4.1.1.65
   H+ + phosphatidylserine (dioctadec-11-enoyl, n-C18:1) -> CO2 + phosphatidylethanolamine (dioctadec-11-enoyl, n-C18:1)  (cytosol)
   Genes: ERR1204051.contigs.RAST.CDS.1991

80. diacylglycerol kinase (n-C12:0) (DAGK120), EC 2.7.1.107
   1,2-Diacyl-sn-glycerol (didodecanoyl, n-C12:0) + ATP -> ADP + H+ + 1,2-didodecanoyl-sn-glycerol 3-phosphate  (cytosol)
   Genes: ERR1204051.contigs.RAST.CDS.1110

81. CDP-diacylglycerol synthetase (n-C12:0) (DASYN120), EC 2.7.7.41
   CTP + H+ + 1,2-didodecanoyl-sn-glycerol 3-phosphate -> CDP-1,2-didodecanoylglycerol + Diphosphate  (cytosol)
   Genes: ERR1204051.contigs.RAST.CDS.1009

82. Phosphatidylserine syntase (n-C12:0) (PSSA120), EC 2.7.8.8
   CDP-1,2-didodecanoylglycerol + L-serine -> CMP + H+ + phosphatidylserine (didodecanoyl, n-C12:0)  (cytosol)
   Genes: ERR1204051.contigs.RAST.CDS.1990

83. Phosphatidylserine decarboxylase (n-C12:0) (PSD120), EC 4.1.1.65
   H+ + phosphatidylserine (didodecanoyl, n-C12:0) -> CO2 + phosphatidylethanolamine (didodecanoyl, n-C12:0)  (cytosol)
   Genes: ERR1204051.contigs.RAST.CDS.1991

84. diacylglycerol kinase (n-C14:0) (DAGK140), EC 2.7.1.107
   1,2-Diacyl-sn-glycerol (ditetradecanoyl, n-C14:0) + ATP -> ADP + H+ + 1,2-ditetradecanoyl-sn-glycerol 3-phosphate  (cytosol)
   Genes: ERR1204051.contigs.RAST.CDS.1110

85. diacylglycerol kinase (n-C14:1) (DAGK141), EC 2.7.1.107
   1,2-Diacyl-sn-glycerol (ditetradec-7-enoyl, n-C14:1) + ATP -> ADP + H+ + 1,2-ditetradec-7-enoyl-sn-glycerol 3-phosphate  (cytosol)
   Genes: ERR1204051.contigs.RAST.CDS.1110

86. diacylglycerol kinase (n-C16:0) (DAGK160), EC 2.7.1.107
   1,2-Diacyl-sn-glycerol (dihexadecanoyl, n-C16:0) + ATP -> ADP + H+ + 1,2-dihexadecanoyl-sn-glycerol 3-phosphate  (cytosol)
   Genes: ERR1204051.contigs.RAST.CDS.1110

87. diacylglycerol kinase (n-C16:1) (DAGK161), EC 2.7.1.107
   1,2-Diacyl-sn-glycerol (dihexadec-9-enoyl, n-C16:1) + ATP -> ADP + H+ + 1,2-dihexadec-9-enoyl-sn-glycerol 3-phosphate  (cytosol)
   Genes: ERR1204051.contigs.RAST.CDS.1110

88. diacylglycerol kinase (n-C18:0) (DAGK180), EC 2.7.1.107
   1,2-Diacyl-sn-glycerol (dioctadecanoyl, n-C18:0) + ATP -> ADP + H+ + 1,2-dioctadecanoyl-sn-glycerol 3-phosphate  (cytosol)
   Genes: ERR1204051.contigs.RAST.CDS.1110

89. diacylglycerol kinase (n-C18:1) (DAGK181), EC 2.7.1.107
   1,2-Diacyl-sn-glycerol (dioctadec-11-enoyl, n-C18:1) + ATP -> ADP + H+ + 1,2-dioctadec-11-enoyl-sn-glycerol 3-phosphate  (cytosol)
   Genes: ERR1204051.contigs.RAST.CDS.1110

90. Glycerophosphodiester Phosphodiesterase (Glycerophosphocholine) (GPDDA1), EC 3.1.4.2, 3.1.4.46
   sn-Glycero-3-phosphocholine + H2O -> Choline + Glycerol 3-phosphate + H+  (cytosol)
   Genes: ERR1204051.contigs.RAST.CDS.926 or ERR1204051.contigs.RAST.CDS.2021 or ERR1204051.contigs.RAST.CDS.1049

91. glycerol-3-phosphate acyltransferase (C12:0) (G3PAT120), EC 2.3.1.15
   Dodecanoyl-ACP (n-C12:0ACP) + Glycerol 3-phosphate -> 1-acyl-sn-glycerol 3-phosphate(2-) + acyl carrier protein  (cytosol)

92. 1-tetradecanoyl-sn-glycerol 3-phosphate O-acyltransferase (n-C12:0) (AGPAT120), EC 2.3.1.51
   1-acyl-sn-glycerol 3-phosphate(2-) + Dodecanoyl-ACP (n-C12:0ACP) -> acyl carrier protein + 1,2-didodecanoyl-sn-glycerol 3-phosphate  (cytosol)
   Genes: ERR1204051.contigs.RAST.CDS.740

93. Lysophospholipase L1 (2-acylglycerophosphotidate, n-C12:0) (LPLIPAL1A120), EC 3.1.1.5
   1-acyl-sn-glycerol 3-phosphate(2-) + H2O -> laurate + Glycerol 3-phosphate + H+  (cytosol)
   Genes: ERR1204051.contigs.RAST.CDS.1848

94. glycerol-3-phosphate acyltransferase (C18:0) (G3PAT180), EC 2.3.1.15
   Glycerol 3-phosphate + Octadecanoyl-ACP (n-C18:0ACP) -> 1-octadecanoyl-sn-glycerol 3-phosphate + acyl carrier protein  (cytosol)

95. 1-octadecanoyl-sn-glycerol 3-phosphate O-acyltransferase (n-C18:0) (AGPAT180), EC 2.3.1.51
   1-octadecanoyl-sn-glycerol 3-phosphate + Octadecanoyl-ACP (n-C18:0ACP) -> acyl carrier protein + 1,2-dioctadecanoyl-sn-glycerol 3-phosphate  (cytosol)
   Genes: ERR1204051.contigs.RAST.CDS.740

96. Lysophospholipase L1 (2-acylglycerophosphotidate, n-C18:0) (LPLIPAL1A180), EC 3.1.1.5
   1-octadecanoyl-sn-glycerol 3-phosphate + H2O -> Glycerol 3-phosphate + H+ + octadecanoate (n-C18:0)  (cytosol)
   Genes: ERR1204051.contigs.RAST.CDS.1848

97. Glycerol-3-Phosphate Dehydrogenase (NAD) (G3PD1), EC 1.1.1.94
   Glycerol 3-phosphate + NAD+ <-> Dihydroxyacetone phosphate + H+ + NADH  (cytosol)
   Genes: ERR1204051.contigs.RAST.CDS.441

98. Alkaline Phosphatase (ALKP), EC 3.1.3.1
   Dihydroxyacetone phosphate + H2O -> glycerone + phosphate  (cytosol)
   Genes: ERR1204051.contigs.RAST.CDS.2791 or ERR1204051.contigs.RAST.CDS.1457 or ERR1204051.contigs.RAST.CDS.1571

99. glycerol-3-phosphate dehydrogenase (NADP) (G3PD2), EC 1.1.1.94
   Glycerol 3-phosphate + NADP+ -> Dihydroxyacetone phosphate + H+ + NADPH  (cytosol)
   Genes: ERR1204051.contigs.RAST.CDS.441

100. anteisoheptadecanoyl-Diacylglycerol kinase (IAHDGK), EC 2.7.1.107
   1,2-Dianteisoheptadecanoyl-sn-glycerol + ATP -> ADP + H+ + 1,2-dianteisoheptadecanoyl-sn-glycerol 3-phosphate (14-methyl-hexadecanoyl, anteiso-C17)  (cytosol)
   Genes: ERR1204051.contigs.RAST.CDS.1110

101. anteisopentadecanoyl-Diacylglycerol kinase (IAPDGK), EC 2.7.1.107
   1,2-Dianteisopentadecanoyl-sn-glycerol + ATP -> ADP + H+ + 1,2-dianteisopentadecanoyl-sn-glycerol 3-phosphate (12-methyl-tetradecanoyl, anteiso-C15)  (cytosol)
   Genes: ERR1204051.contigs.RAST.CDS.1110

102. isoheptadecanoyl-Diacylglycerol kinase (IHDGK), EC 2.7.1.107
   1,2-Diisoheptadecanoyl-sn-glycerol + ATP -> ADP + H+ + 1,2-diisoheptadecanoyl-sn-glycerol 3-phosphate (15-methyl-hexadecanoyl, iso-C17)  (cytosol)
   Genes: ERR1204051.contigs.RAST.CDS.1110

103. isohexadecanoyl-Diacylglycerol kinase (IHXDGK), EC 2.7.1.107
   1,2-Diisohexadecanoyl-sn-glycerol + ATP -> ADP + H+ + 1,2-diisohexadecanoyl-sn-glycerol 3-phosphate (14-methyl-pentadecanoyl, iso-C16)  (cytosol)
   Genes: ERR1204051.contigs.RAST.CDS.1110

104. isopentadecanoyl-Diacylglycerol kinase (IPDGK), EC 2.7.1.107
   1,2-Diisopentadecanoyl-sn-glycerol + ATP -> ADP + H+ + 1,2-diisopentadecanoyl-sn-glycerol 3-phosphate (13-methyl-tetradecanoyl, iso-C15)  (cytosol)
   Genes: ERR1204051.contigs.RAST.CDS.1110

105. isotetradecanoyl-Diacylglycerol kinase (ITDGK), EC 2.7.1.107
   1,2-Diisotetradecanoyl-sn-glycerol + ATP -> ADP + H+ + 1,2-diisotetradecanoyl-sn-glycerol 3-phosphate (12-methyl-tridecanoyl, iso-C14)  (cytosol)
   Genes: ERR1204051.contigs.RAST.CDS.1110

106. Lysophospholipase L1 (2-acylglycerophosphotidate, n-C14:0) (LPLIPAL1A140), EC 3.1.1.5
   1-tetradecanoyl-sn-glycerol 3-phosphate + H2O -> Glycerol 3-phosphate + H+ + tetradecanoate (n-C14:0)  (cytosol)
   Genes: ERR1204051.contigs.RAST.CDS.1848

107. Lysophospholipase L1 (2-acylglycerophosphotidate, n-C14:1) (LPLIPAL1A141), EC 3.1.1.5
   1-tetradec-7-enoyl-sn-glycerol 3-phosphate + H2O -> Glycerol 3-phosphate + H+ + tetradecenoate (n-C14:1)  (cytosol)
   Genes: ERR1204051.contigs.RAST.CDS.1848

108. Lysophospholipase L1 (2-acylglycerophosphotidate, n-C16:0) (LPLIPAL1A160), EC 3.1.1.5
   1-hexadecanoyl-sn-glycerol 3-phosphate + H2O -> Glycerol 3-phosphate + H+ + Hexadecanoate (n-C16:0)  (cytosol)
   Genes: ERR1204051.contigs.RAST.CDS.1848

109. Lysophospholipase L1 (2-acylglycerophosphotidate, n-C16:1) (LPLIPAL1A161), EC 3.1.1.5
   1-hexadec-9-enoyl-sn-glycerol 3-phosphate + H2O -> Glycerol 3-phosphate + H+ + Hexadecenoate (n-C16:1)  (cytosol)
   Genes: ERR1204051.contigs.RAST.CDS.1848

110. Lysophospholipase L1 (2-acylglycerophosphotidate, n-C18:1) (LPLIPAL1A181), EC 3.1.1.5
   1-octadec-11-enoyl-sn-glycerol 3-phosphate + H2O -> Glycerol 3-phosphate + H+ + octadecenoate (n-C18:1)  (cytosol)
   Genes: ERR1204051.contigs.RAST.CDS.1848

111. Lysophospholipase L1 (2-acylglycerophosphoethanolamine, n-C12:0) (LPLIPAL1E120), EC 3.1.1.5
   1-Acyl-sn-glycero-3-phosphoethanolamine (n-C12:0) + H2O -> laurate + sn-Glycero-3-phosphoethanolamine + H+  (cytosol)
   Genes: ERR1204051.contigs.RAST.CDS.1848

112. Glycerophosphodiester phosphodiesterase (Glycerophosphoethanolamine) (GPDDA2), EC 3.1.4.46
   sn-Glycero-3-phosphoethanolamine + H2O -> Ethanolamine + Glycerol 3-phosphate + H+  (cytosol)
   Genes: ERR1204051.contigs.RAST.CDS.1049 or ERR1204051.contigs.RAST.CDS.2021 or ERR1204051.contigs.RAST.CDS.926

113. Lysophospholipase L1 (2-acylglycerophosphoethanolamine, n-C14:0) (LPLIPAL1E140), EC 3.1.1.5
   1-Acyl-sn-glycero-3-phosphoethanolamine (n-C14:0) + H2O -> sn-Glycero-3-phosphoethanolamine + H+ + tetradecanoate (n-C14:0)  (cytosol)
   Genes: ERR1204051.contigs.RAST.CDS.1848

114. Lysophospholipase L1 (2-acylglycerophosphoethanolamine, n-C14:1) (LPLIPAL1E141), EC 3.1.1.5
   1-Acyl-sn-glycero-3-phosphoethanolamine (n-C14:1) + H2O -> sn-Glycero-3-phosphoethanolamine + H+ + tetradecenoate (n-C14:1)  (cytosol)
   Genes: ERR1204051.contigs.RAST.CDS.1848

115. Lysophospholipase L1 (2-acylglycerophosphoethanolamine, n-C16:0) (LPLIPAL1E160), EC 3.1.1.5
   1-Acyl-sn-glycero-3-phosphoethanolamine (n-C16:0) + H2O -> sn-Glycero-3-phosphoethanolamine + H+ + Hexadecanoate (n-C16:0)  (cytosol)
   Genes: ERR1204051.contigs.RAST.CDS.1848

116. Lysophospholipase L1 (2-acylglycerophosphoethanolamine, n-C16:1) (LPLIPAL1E161), EC 3.1.1.5
   1-Acyl-sn-glycero-3-phosphoethanolamine (n-C16:1) + H2O -> sn-Glycero-3-phosphoethanolamine + H+ + Hexadecenoate (n-C16:1)  (cytosol)
   Genes: ERR1204051.contigs.RAST.CDS.1848

117. Lysophospholipase L1 (2-acylglycerophosphoethanolamine, n-C18:0) (LPLIPAL1E180), EC 3.1.1.5
   1-Acyl-sn-glycero-3-phosphoethanolamine (n-C18:0) + H2O -> sn-Glycero-3-phosphoethanolamine + H+ + octadecanoate (n-C18:0)  (cytosol)
   Genes: ERR1204051.contigs.RAST.CDS.1848

118. Lysophospholipase L1 (2-acylglycerophosphoethanolamine, n-C18:1) (LPLIPAL1E181), EC 3.1.1.5
   1-Acyl-sn-glycero-3-phosphoethanolamine (n-C18:1) + H2O -> sn-Glycero-3-phosphoethanolamine + H+ + octadecenoate (n-C18:1)  (cytosol)
   Genes: ERR1204051.contigs.RAST.CDS.1848

119. Lysophospholipase L1 (2-acylglycerophosphoglycerol, n-C12:0) (LPLIPAL1G120), EC 3.1.1.5
   1-Acyl-sn-glycero-3-phosphoglycerol (n-C12:0) + H2O -> laurate + Glycerophosphoglycerol + H+  (cytosol)
   Genes: ERR1204051.contigs.RAST.CDS.1848

120. Glycerophosphodiester phosphodiesterase (Glycerophosphoglycerol) (GPDDA4), EC 3.1.4.46
   Glycerophosphoglycerol + H2O -> Glycerol 3-phosphate + Glycerol + H+  (cytosol)
   Genes: ERR1204051.contigs.RAST.CDS.926 or ERR1204051.contigs.RAST.CDS.1049 or ERR1204051.contigs.RAST.CDS.2021

121. Lysophospholipase L1 (2-acylglycerophosphoglycerol, n-C14:0) (LPLIPAL1G140), EC 3.1.1.5
   1-Acyl-sn-glycero-3-phosphoglycerol (n-C14:0) + H2O -> Glycerophosphoglycerol + H+ + tetradecanoate (n-C14:0)  (cytosol)
   Genes: ERR1204051.contigs.RAST.CDS.1848

122. Lysophospholipase L1 (2-acylglycerophosphoglycerol, n-C14:1) (LPLIPAL1G141), EC 3.1.1.5
   1-Acyl-sn-glycero-3-phosphoglycerol (n-C14:1) + H2O -> Glycerophosphoglycerol + H+ + tetradecenoate (n-C14:1)  (cytosol)
   Genes: ERR1204051.contigs.RAST.CDS.1848

123. Lysophospholipase L1 (2-acylglycerophosphoglycerol, n-C16:0) (LPLIPAL1G160), EC 3.1.1.5
   1-Acyl-sn-glycero-3-phosphoglycerol (n-C16:0) + H2O -> Glycerophosphoglycerol + H+ + Hexadecanoate (n-C16:0)  (cytosol)
   Genes: ERR1204051.contigs.RAST.CDS.1848

124. Lysophospholipase L1 (2-acylglycerophosphoglycerol, n-C16:1) (LPLIPAL1G161), EC 3.1.1.5
   1-Acyl-sn-glycero-3-phosphoglycerol (n-C16:1) + H2O -> Glycerophosphoglycerol + H+ + Hexadecenoate (n-C16:1)  (cytosol)
   Genes: ERR1204051.contigs.RAST.CDS.1848

125. Lysophospholipase L1 (2-acylglycerophosphoglycerol, n-C18:0) (LPLIPAL1G180), EC 3.1.1.5
   1-Acyl-sn-glycero-3-phosphoglycerol (n-C18:0) + H2O -> Glycerophosphoglycerol + H+ + octadecanoate (n-C18:0)  (cytosol)
   Genes: ERR1204051.contigs.RAST.CDS.1848

126. Lysophospholipase L1 (2-acylglycerophosphoglycerol, n-C18:1) (LPLIPAL1G181), EC 3.1.1.5
   1-Acyl-sn-glycero-3-phosphoglycerol (n-C18:1) + H2O -> Glycerophosphoglycerol + H+ + octadecenoate (n-C18:1)  (cytosol)
   Genes: ERR1204051.contigs.RAST.CDS.1848

127. Lysophospholipase L2 (2-acylglycerophosphotidate, n-C12:0) (LPLIPAL2A120), EC 3.1.1.5
   2-dodecanoyl-sn-glycerol 3-phosphate + H2O -> laurate + Glycerol 3-phosphate + 2 H+  (cytosol)
   Genes: ERR1204051.contigs.RAST.CDS.1848

128. Lysophospholipase L2 (2-acylglycerophosphotidate, n-C14:0) (LPLIPAL2A140), EC 3.1.1.5
   2-tetradecanoyl-sn-glycerol 3-phosphate + H2O -> Glycerol 3-phosphate + 2 H+ + tetradecanoate (n-C14:0)  (cytosol)
   Genes: ERR1204051.contigs.RAST.CDS.1848

129. Lysophospholipase L2 (2-acylglycerophosphotidate, n-C14:1) (LPLIPAL2A141), EC 3.1.1.5
   2-tetradec-7-enoyl-sn-glycerol 3-phosphate + H2O -> Glycerol 3-phosphate + 2 H+ + tetradecenoate (n-C14:1)  (cytosol)
   Genes: ERR1204051.contigs.RAST.CDS.1848

130. Lysophospholipase L2 (2-acylglycerophosphotidate, n-C16:0) (LPLIPAL2A160), EC 3.1.1.5
   2-hexadecanoyl-sn-glycerol 3-phosphate + H2O -> Glycerol 3-phosphate + 2 H+ + Hexadecanoate (n-C16:0)  (cytosol)
   Genes: ERR1204051.contigs.RAST.CDS.1848

131. Lysophospholipase L2 (2-acylglycerophosphotidate, n-C16:1) (LPLIPAL2A161), EC 3.1.1.5
   2-hexadec-9-enoyl-sn-glycerol 3-phosphate + H2O -> Glycerol 3-phosphate + 2 H+ + Hexadecenoate (n-C16:1)  (cytosol)
   Genes: ERR1204051.contigs.RAST.CDS.1848

132. Lysophospholipase L2 (2-acylglycerophosphotidate, n-C18:0) (LPLIPAL2A180), EC 3.1.1.5
   2-octadecanoyl-sn-glycerol 3-phosphate + H2O -> Glycerol 3-phosphate + 2 H+ + octadecanoate (n-C18:0)  (cytosol)
   Genes: ERR1204051.contigs.RAST.CDS.1848

133. Lysophospholipase L2 (2-acylglycerophosphotidate, n-C18:1) (LPLIPAL2A181), EC 3.1.1.5
   2-octadec-11-enoyl-sn-glycerol 3-phosphate + H2O -> Glycerol 3-phosphate + 2 H+ + octadecenoate (n-C18:1)  (cytosol)
   Genes: ERR1204051.contigs.RAST.CDS.1848

134. Lysophospholipase L2 (2-acylglycerophosphoethanolamine, n-C12:0) (LPLIPAL2E120), EC 3.1.1.5
   2-Acyl-sn-glycero-3-phosphoethanolamine (n-C12:0) + H2O -> laurate + sn-Glycero-3-phosphoethanolamine + H+  (cytosol)
   Genes: ERR1204051.contigs.RAST.CDS.1848

135. Lysophospholipase L2 (2-acylglycerophosphoethanolamine, n-C14:0) (LPLIPAL2E140), EC 3.1.1.5
   2-Acyl-sn-glycero-3-phosphoethanolamine (n-C14:0) + H2O -> sn-Glycero-3-phosphoethanolamine + H+ + tetradecanoate (n-C14:0)  (cytosol)
   Genes: ERR1204051.contigs.RAST.CDS.1848

136. Lysophospholipase L2 (2-acylglycerophosphoethanolamine, n-C14:1) (LPLIPAL2E141), EC 3.1.1.5
   2-Acyl-sn-glycero-3-phosphoethanolamine (n-C14:1) + H2O -> sn-Glycero-3-phosphoethanolamine + H+ + tetradecenoate (n-C14:1)  (cytosol)
   Genes: ERR1204051.contigs.RAST.CDS.1848

137. Lysophospholipase L2 (2-acylglycerophosphoethanolamine, n-C16:0) (LPLIPAL2E160), EC 3.1.1.5
   2-Acyl-sn-glycero-3-phosphoethanolamine (n-C16:0) + H2O -> sn-Glycero-3-phosphoethanolamine + H+ + Hexadecanoate (n-C16:0)  (cytosol)
   Genes: ERR1204051.contigs.RAST.CDS.1848

138. Lysophospholipase L2 (2-acylglycerophosphoethanolamine, n-C16:1) (LPLIPAL2E161), EC 3.1.1.5
   2-Acyl-sn-glycero-3-phosphoethanolamine (n-C16:1) + H2O -> sn-Glycero-3-phosphoethanolamine + H+ + Hexadecenoate (n-C16:1)  (cytosol)
   Genes: ERR1204051.contigs.RAST.CDS.1848

139. Lysophospholipase L2 (2-acylglycerophosphoethanolamine, n-C18:0) (LPLIPAL2E180), EC 3.1.1.5
   2-Acyl-sn-glycero-3-phosphoethanolamine (n-C18:0) + H2O -> sn-Glycero-3-phosphoethanolamine + H+ + octadecanoate (n-C18:0)  (cytosol)
   Genes: ERR1204051.contigs.RAST.CDS.1848

140. Lysophospholipase L2 (2-acylglycerophosphoethanolamine, n-C18:1) (LPLIPAL2E181), EC 3.1.1.5
   2-Acyl-sn-glycero-3-phosphoethanolamine (n-C18:1) + H2O -> sn-Glycero-3-phosphoethanolamine + H+ + octadecenoate (n-C18:1)  (cytosol)
   Genes: ERR1204051.contigs.RAST.CDS.1848

141. Lysophospholipase L2 (2-acylglycerophosphoglycerol, n-C12:0) (LPLIPAL2G120), EC 3.1.1.5
   2-Acyl-sn-glycero-3-phosphoglycerol (n-C12:0) + H2O -> laurate + Glycerophosphoglycerol + H+  (cytosol)
   Genes: ERR1204051.contigs.RAST.CDS.1848

142. Lysophospholipase L2 (2-acylglycerophosphoglycerol, n-C14:0) (LPLIPAL2G140), EC 3.1.1.5
   2-Acyl-sn-glycero-3-phosphoglycerol (n-C14:0) + H2O -> Glycerophosphoglycerol + H+ + tetradecanoate (n-C14:0)  (cytosol)
   Genes: ERR1204051.contigs.RAST.CDS.1848

143. Lysophospholipase L2 (2-acylglycerophosphoglycerol, n-C14:1) (LPLIPAL2G141), EC 3.1.1.5
   2-Acyl-sn-glycero-3-phosphoglycerol (n-C14:1) + H2O -> Glycerophosphoglycerol + H+ + tetradecenoate (n-C14:1)  (cytosol)
   Genes: ERR1204051.contigs.RAST.CDS.1848

144. Lysophospholipase L2 (2-acylglycerophosphoglycerol, n-C16:0) (LPLIPAL2G160), EC 3.1.1.5
   2-Acyl-sn-glycero-3-phosphoglycerol (n-C16:0) + H2O -> Glycerophosphoglycerol + H+ + Hexadecanoate (n-C16:0)  (cytosol)
   Genes: ERR1204051.contigs.RAST.CDS.1848

145. Lysophospholipase L2 (2-acylglycerophosphoglycerol, n-C16:1) (LPLIPAL2G161), EC 3.1.1.5
   2-Acyl-sn-glycero-3-phosphoglycerol (n-C16:1) + H2O -> Glycerophosphoglycerol + H+ + Hexadecenoate (n-C16:1)  (cytosol)
   Genes: ERR1204051.contigs.RAST.CDS.1848

146. Lysophospholipase L2 (2-acylglycerophosphoglycerol, n-C18:0) (LPLIPAL2G180), EC 3.1.1.5
   2-Acyl-sn-glycero-3-phosphoglycerol (n-C18:0) + H2O -> Glycerophosphoglycerol + H+ + octadecanoate (n-C18:0)  (cytosol)
   Genes: ERR1204051.contigs.RAST.CDS.1848

147. Lysophospholipase L2 (2-acylglycerophosphoglycerol, n-C18:1) (LPLIPAL2G181), EC 3.1.1.5
   2-Acyl-sn-glycero-3-phosphoglycerol (n-C18:1) + H2O -> Glycerophosphoglycerol + H+ + octadecenoate (n-C18:1)  (cytosol)
   Genes: ERR1204051.contigs.RAST.CDS.1848